Target: Tedc2
Organism: Rattus norvegicus (translated from human by orthology)
Evidence: text mining, prediction, high-throughput screens or automatic expansion of pathway diagrams; not curated as such by hand
Identifier: B2GV34

Text-mined or predicted regulation:
1. Transcription factors without a cited paper, each regulates transcription of Tedc2: A0A8I5ZMQ8, E2f4, Egr1, Ets1, Fos, Hnf4a, Tfap2c [PAZAR, DoRothEA confidence D]